Organism: Petunia axillaris
Source: MapMan bin assignment (PLAZA 5.0)

Substrate-to-CDC48 bridging factor (2):
Peaxi162Scf00921g00138, Peaxi162Scf00147g01412

MapMan bin: Protein homeostasis > ubiquitin-proteasome system > membrane-associated protein degradation > inner nuclear membrane-associated protein degradation (INMAD)
Identifier: 19.2.4.5
Parent bin: Protein homeostasis > ubiquitin-proteasome system > membrane-associated protein degradation
Child terms with annotated genes: Protein homeostasis > ubiquitin-proteasome system > membrane-associated protein degradation > inner nuclear membrane-associated protein degradation (INMAD) > substrate-to-CDC48 bridging factor (PUX3/4/5) (2)
